Organism: Raphanus sativus
Source: PlantRegMap
Method: promoter motif matches that lie in conserved elements or pass the FunTFBS conservation filter

Targets with a functional binding site (FunTFBS) (31):
Rsa1.0_02240.1_g00007.1 Rsa1.0_00998.1_g00005.1 Rsa1.0_02269.1_g00005.1 Rsa1.0_00273.1_g00025.1 Rsa1.0_00134.1_g00018.1 Rsa1.0_03020.1_g00004.1 Rsa1.0_01523.1_g00004.1 Rsa1.0_00963.1_g00006.1 Rsa1.0_00798.1_g00004.1 Rsa1.0_06685.1_g00004.1 Rsa1.0_00121.1_g00012.1 Rsa1.0_00121.1_g00011.1 Rsa1.0_00457.1_g00037.1 Rsa1.0_00016.1_g00003.1 Rsa1.0_00286.1_g00009.1 Rsa1.0_01012.1_g00002.1 Rsa1.0_00066.1_g00034.1 Rsa1.0_00016.1_g00030.1 Rsa1.0_00777.1_g00006.1 Rsa1.0_01634.1_g00004.1 Rsa1.0_05978.1_g00001.1 Rsa1.0_03605.1_g00005.1 Rsa1.0_05894.1_g00003.1 Rsa1.0_00134.1_g00019.1 Rsa1.0_00705.1_g00003.1
Rsa1.0_01744.1_g00002.1 Rsa1.0_01634.1_g00005.1 Rsa1.0_00029.1_g00030.1 Rsa1.0_05032.1_g00002.1 Rsa1.0_00457.1_g00036.1 Rsa1.0_00911.1_g00012.1

Targets with a motif in a conserved element (109):
Rsa1.0_00339.1_g00014.1, Rsa1.0_01335.1_g00004.1, Rsa1.0_05360.1_g00002.1, Rsa1.0_00067.1_g00050.1, Rsa1.0_00194.1_g00002.1, Rsa1.0_00632.1_g00019.1, Rsa1.0_01102.1_g00004.1, Rsa1.0_04792.1_g00002.1, Rsa1.0_00361.1_g00012.1, Rsa1.0_02359.1_g00006.1, Rsa1.0_00740.1_g00027.1, Rsa1.0_00194.1_g00003.1, Rsa1.0_03094.1_g00003.1, Rsa1.0_00192.1_g00002.1, Rsa1.0_01119.1_g00013.1, Rsa1.0_03249.1_g00008.1, Rsa1.0_01231.1_g00005.1, Rsa1.0_01245.1_g00007.1, Rsa1.0_02748.1_g00002.1, Rsa1.0_01768.1_g00003.1, Rsa1.0_04199.1_g00003.1, Rsa1.0_00179.1_g00060.1, Rsa1.0_02429.1_g00006.1, Rsa1.0_00151.1_g00012.1, Rsa1.0_01850.1_g00002.1,
Rsa1.0_01348.1_g00004.1, Rsa1.0_01704.1_g00001.1, Rsa1.0_01096.1_g00003.1, Rsa1.0_00088.1_g00019.1, Rsa1.0_02379.1_g00001.1, Rsa1.0_01662.1_g00005.1, Rsa1.0_00668.1_g00007.1, Rsa1.0_00087.1_g00086.1, Rsa1.0_00026.1_g00024.1, Rsa1.0_02100.1_g00006.1, Rsa1.0_00605.1_g00014.1, Rsa1.0_01026.1_g00017.1, Rsa1.0_00081.1_g00010.1, Rsa1.0_00273.1_g00015.1, Rsa1.0_00006.1_g00049.1, Rsa1.0_00165.1_g00010.1, Rsa1.0_01685.1_g00002.1, Rsa1.0_02794.1_g00006.1, Rsa1.0_00083.1_g00034.1, Rsa1.0_00019.1_g00073.1, Rsa1.0_03381.1_g00004.1, Rsa1.0_00699.1_g00007.1, Rsa1.0_00092.1_g00071.1, Rsa1.0_00138.1_g00023.1, Rsa1.0_00034.1_g00019.1,
Rsa1.0_00977.1_g00017.1, Rsa1.0_00848.1_g00005.1, Rsa1.0_00231.1_g00007.1, Rsa1.0_00767.1_g00005.1, Rsa1.0_02723.1_g00004.1, Rsa1.0_01449.1_g00006.1, Rsa1.0_00131.1_g00059.1, Rsa1.0_01336.1_g00004.1, Rsa1.0_00082.1_g00011.1, Rsa1.0_00722.1_g00010.1, Rsa1.0_02700.1_g00002.1, Rsa1.0_02374.1_g00003.1, Rsa1.0_00291.1_g00006.1, Rsa1.0_01245.1_g00008.1, Rsa1.0_01382.1_g00005.1, Rsa1.0_02998.1_g00001.1, Rsa1.0_00139.1_g00007.1, Rsa1.0_00019.1_g00074.1, Rsa1.0_00329.1_g00042.1, Rsa1.0_00305.1_g00004.1, Rsa1.0_01850.1_g00003.1, Rsa1.0_03225.1_g00003.1, Rsa1.0_00196.1_g00006.1, Rsa1.0_01440.1_g00010.1, Rsa1.0_04620.1_g00001.1,
Rsa1.0_00423.1_g00010.1, Rsa1.0_01449.1_g00007.1, Rsa1.0_04043.1_g00002.1, Rsa1.0_00679.1_g00005.1, Rsa1.0_04691.1_g00002.1, Rsa1.0_00202.1_g00002.1, Rsa1.0_02550.1_g00017.1, Rsa1.0_04953.1_g00001.1, Rsa1.0_04109.1_g00003.1, Rsa1.0_01329.1_g00001.1, Rsa1.0_00683.1_g00009.1, Rsa1.0_00646.1_g00010.1, Rsa1.0_01747.1_g00004.1, Rsa1.0_00356.1_g00007.1, Rsa1.0_00820.1_g00009.1, Rsa1.0_01008.1_g00003.1, Rsa1.0_04462.1_g00001.1, Rsa1.0_00231.1_g00008.1, Rsa1.0_02020.1_g00010.1, Rsa1.0_04086.1_g00002.1, Rsa1.0_00303.1_g00006.1, Rsa1.0_02851.1_g00003.1, Rsa1.0_06918.1_g00001.1, Rsa1.0_00128.1_g00056.1, Rsa1.0_01587.1_g00004.1,
Rsa1.0_00339.1_g00013.1, Rsa1.0_00131.1_g00058.1, Rsa1.0_03916.1_g00004.1, Rsa1.0_00315.1_g00009.1, Rsa1.0_01771.1_g00006.1, Rsa1.0_00078.1_g00012.1, Rsa1.0_00001.1_g00069.1, Rsa1.0_02798.1_g00005.1, Rsa1.0_03110.1_g00001.1

Regulon: Rsa1.0_00092.1_g00014.1 targets
